Clusters of the STRING functional association network
Organism: Mycobacteroides chelonae
Each line gives the genes, then the name.

AKC37727.1, AKC37931.1, fbiC, AKC41180.1, AKC38792.1, AKC39228.1, AKC39366.1, AKC39498.1, AKC41504.1, AKC39787.1, AKC39875.1, AKC41552.1, AKC40007.1, AKC40125.1, fgd_5, AKC40576.1 -> Coenzyme F420 binding, and Ribitol phosphate metabolic process
AKC37727.1, AKC37931.1, fbiC, AKC38792.1, AKC39366.1, AKC39498.1, AKC41504.1, AKC41552.1, AKC40007.1, AKC40125.1, fgd_5 -> Mixed, incl. Ribitol phosphate metabolic process, and glucose-6-phosphate dehydrogenase (coenzyme F420) activity
fbiC, AKC41504.1, AKC41552.1, AKC40007.1, fgd_5 -> Ribitol phosphate metabolic process
AKC37383.1, AKC41125.1, AKC39697.1, AKC40275.1, AKC40348.1, AKC40349.1 -> F420H(2)-dependent quinone reductase, and Luciferase-like monooxygenase
AKC40218.1, AKC40219.1, AKC40220.1, aidB, AKC40223.1, AKC40224.1, AKC40225.1 -> Mixed, incl. enoyl-CoA hydratase activity, and Activator of Hsp90 ATPase homolog 1-like protein
AKC38034.1, ssuD_1, AKC41195.1, moxC_3, AKC40441.1, AKC40442.1, AKC40443.1, AKC40444.1, AKC40445.1, AKC40446.1, AKC40534.1, AKC40535.1, AKC41660.1, AKC40536.1, AKC40540.1, AKC40669.1 -> Mixed, incl. Luciferase-like monooxygenase, and Suppression of autophagy
AKC38034.1, ssuD_1, AKC41195.1, moxC_3, AKC40534.1, AKC40535.1, AKC41660.1, AKC40536.1, AKC40540.1, AKC40669.1 -> Luciferase-like monooxygenase, and Oxidoreductase activity, acting on the CH-NH group of donors, NAD or NADP as acceptor
AKC38034.1, ssuD_1, AKC41195.1, moxC_3, AKC40669.1 -> Mixed, incl. glucose-6-phosphate dehydrogenase (coenzyme F420) activity, and Oxidoreductase activity, acting on the CH-NH group of donors, NAD or NADP as acceptor
AKC40534.1, AKC40535.1, AKC41660.1, AKC40536.1, AKC40540.1 -> FMN, and Acetyltransferase (GNAT) domain
AKC40441.1, AKC40442.1, AKC40443.1, AKC40444.1, AKC40445.1, AKC40446.1 -> Mixed, incl. Suppression of autophagy, and Aldo-keto reductase (NADP) activity
AKC40299.1, AKC41605.1, AKC40300.1, AKC40301.1, AKC41606.1 -> Mixed, incl. Pirin C-terminal cupin domain, and Diguanylate cyclase
AKC37301.1, AKC40997.1, AKC41137.1, AKC38020.1, AKC38021.1, AKC38782.1, AKC38878.1, AKC38879.1, AKC38880.1, AKC41299.1, AKC38930.1, AKC41489.1, AKC41490.1, AKC39802.1, AKC39803.1, AKC39804.1, AKC39805.1, AKC39806.1, AKC39810.1, bcpA, AKC40654.1, AKC40655.1, AKC40656.1, AKC41686.1, AKC40658.1, AKC40816.1, AKC40817.1 -> Mostly uncharacterized, incl. Maleate isomerase activity, and EamA-like transporter family
AKC41137.1, AKC38020.1, AKC38021.1, AKC38782.1, AKC38930.1, AKC41489.1, AKC41490.1, AKC39802.1, AKC39803.1, AKC39804.1, AKC39805.1, AKC39806.1, AKC39810.1, bcpA, AKC40654.1, AKC40655.1, AKC40656.1, AKC41686.1, AKC40658.1, AKC40816.1, AKC40817.1 -> Mostly uncharacterized, incl. Maleate isomerase activity, and EamA-like transporter family
AKC38782.1, AKC38930.1, AKC39802.1, AKC39803.1, AKC39804.1, AKC39805.1, AKC39806.1, AKC39810.1, bcpA, AKC40654.1, AKC40655.1, AKC40656.1, AKC41686.1, AKC40658.1 -> Mixed, incl. Maleate isomerase activity, and L-threonine transmembrane transporter activity
AKC40654.1, AKC40655.1, AKC40656.1, AKC41686.1, AKC40658.1 -> Maleate isomerase activity, and D-isomer specific 2-hydroxyacid dehydrogenase, NAD binding domain
AKC39802.1, AKC39803.1, AKC39804.1, AKC39805.1, AKC39806.1 -> Mixed, incl. L-threonine transmembrane transporter activity, and BetI-type transcriptional repressor, C-terminal
AKC41137.1, AKC38020.1, AKC38021.1, AKC41489.1, AKC41490.1, AKC40816.1, AKC40817.1 -> Mixed, incl. CGNR zinc finger, and Glyoxalase-like domain
AKC37301.1, AKC40997.1, AKC38878.1, AKC38879.1, AKC38880.1, AKC41299.1 -> Mixed, incl. Dipeptidyl-peptidase activity, and PD-(D/E)XK nuclease superfamily
AKC37357.1, AKC37829.1, AKC37964.1, AKC38123.1, AKC38124.1, AKC41157.1, AKC38125.1, AKC38126.1, AKC38227.1, AKC38525.1, adhE2, AKC38698.1, AKC38832.1, AKC38833.1, AKC38834.1, uppP, AKC38836.1, AKC38837.1, AKC38838.1, AKC38839.1, AKC38840.1, mshC, AKC38843.1, AKC38844.1, AKC38845.1, AKC41292.1, AKC38846.1, AKC38847.1, AKC39002.1, AKC39621.1, AKC40355.1, AKC40388.1, AKC40389.1, AKC40390.1, mshA, AKC40392.1, AKC40393.1, sdh_4, AKC40553.1, AKC40644.1, AKC40645.1, AKC40674.1, AKC41728.1, AKC40870.1, AKC40871.1, AKC40872.1, AKC41729.1, AKC41730.1, AKC40873.1, AKC40895.1, AKC40908.1 -> Mostly uncharacterized, incl. Glycoside biosynthetic process, and Rhodanese Homology Domain
AKC37357.1, AKC37829.1, AKC37964.1, AKC38123.1, AKC38124.1, AKC41157.1, AKC38125.1, AKC38126.1, AKC38227.1, AKC38525.1, adhE2, AKC38698.1, AKC38832.1, AKC38833.1, AKC38834.1, uppP, AKC38836.1, AKC38837.1, AKC38838.1, AKC38839.1, AKC38840.1, mshC, AKC39002.1, AKC39621.1, AKC40355.1, AKC40388.1, AKC40389.1, AKC40390.1, mshA, AKC40392.1, AKC40393.1, sdh_4, AKC40553.1, AKC40644.1, AKC40645.1, AKC40674.1, AKC41728.1, AKC40870.1, AKC40871.1, AKC40872.1, AKC41729.1, AKC41730.1, AKC40873.1, AKC40895.1, AKC40908.1 -> Mostly uncharacterized, incl. Glycoside biosynthetic process, and Rhodanese Homology Domain
AKC37357.1, AKC37829.1, AKC37964.1, AKC38227.1, AKC38525.1, adhE2, AKC38698.1, AKC38832.1, AKC38833.1, AKC38834.1, uppP, AKC38836.1, AKC38837.1, AKC38838.1, AKC38839.1, AKC38840.1, mshC, AKC39002.1, AKC39621.1, AKC40355.1, AKC40388.1, AKC40389.1, AKC40390.1, mshA, AKC40392.1, AKC40393.1, sdh_4, AKC40553.1, AKC40674.1, AKC40895.1, AKC40908.1 -> Mixed, incl. Glycoside biosynthetic process, and Metallo-beta-lactamase superfamily
AKC37357.1, AKC37829.1, AKC37964.1, AKC38227.1, AKC38525.1, adhE2, AKC38698.1, AKC38832.1, AKC38833.1, AKC38834.1, uppP, AKC38836.1, AKC38837.1, AKC38838.1, AKC38839.1, AKC38840.1, mshC, AKC39002.1, AKC39621.1, AKC40355.1, AKC40553.1, AKC40674.1, AKC40895.1, AKC40908.1 -> Mixed, incl. Glycoside biosynthetic process, and Metallo-beta-lactamase superfamily
AKC37829.1, AKC37964.1, AKC38227.1, AKC38525.1, adhE2, AKC38698.1, mshC, AKC39621.1, AKC40355.1, AKC40553.1, AKC40674.1, AKC40895.1, AKC40908.1 -> Mixed, incl. Glycoside biosynthetic process, and Cellular response to hypoxia
AKC37829.1, AKC38227.1, mshC, AKC40355.1, AKC40553.1, AKC40895.1 -> Glycoside biosynthetic process, and Isomerase
AKC38834.1, uppP, AKC38836.1, AKC38837.1, AKC38838.1 -> Mixed, incl. Nucleoplasm, and Antibiotic resistance
AKC40388.1, AKC40389.1, AKC40390.1, mshA, AKC40392.1 -> Mixed, incl. Acetylglucosaminyltransferase activity, and Polyketide cyclase / dehydrase and lipid transport
AKC38123.1, AKC38124.1, AKC41157.1, AKC38125.1, AKC38126.1, AKC41728.1, AKC40870.1, AKC40871.1, AKC40872.1, AKC41729.1, AKC41730.1, AKC40873.1 -> Mixed, incl. Sulfurtransferase activity, and Natural resistance-associated macrophage protein
AKC41728.1, AKC40870.1, AKC40871.1, AKC40872.1, AKC41729.1 -> Mixed, incl. Glutathione oxidoreductase activity, and Male sterility protein
AKC37405.1, accD5_1, scpC, AKC38347.1, accD5_4, AKC39244.1, mutB, AKC39246.1, AKC39247.1, AKC39952.1, AKC40016.1, AKC40017.1, AKC40019.1, AKC40020.1, accD5_3, AKC41556.1, AKC40022.1, sseA_2, ygdK, accA1_2 -> Mixed, incl. acetyl-CoA carboxylase complex, and Propionate metabolic process
AKC38123.1, AKC38124.1, AKC41157.1, AKC38125.1, AKC38126.1 -> Mixed, incl. Thiosulfate sulfurtransferase activity, and Dioxygenase
AKC38843.1, AKC38844.1, AKC38845.1, AKC41292.1, AKC38846.1, AKC38847.1 -> KR domain, and Signal
AKC37405.1, accD5_1, accD5_4, AKC39952.1, AKC40017.1, accD5_3, AKC41556.1, AKC40022.1, sseA_2, ygdK, accA1_2 -> Mixed, incl. acetyl-CoA carboxylase complex, and Sulfur carrier activity
AKC37384.1, AKC37387.1, AKC37388.1, AKC37389.1, AKC37390.1, AKC37489.1, AKC37490.1, AKC41066.1, AKC41072.1, lin, AKC37796.1, AKC41090.1, AKC37947.1, AKC37948.1, AKC38103.1, AKC38104.1, AKC38105.1, AKC38106.1, AKC38107.1, AKC41150.1, AKC38109.1, AKC38110.1, AKC38111.1, AKC41151.1, AKC38112.1, AKC38146.1, AKC38584.1, AKC41318.1, AKC38955.1, ectC, AKC38957.1, AKC38958.1, AKC38959.1, AKC38960.1, AKC38961.1, AKC38962.1, AKC38964.1, AKC39594.1, AKC39595.1, AKC39596.1, AKC39599.1, AKC39600.1, AKC39842.1, AKC39935.1, AKC39936.1, AKC39937.1, AKC40203.1, AKC40254.1, AKC40530.1, AKC40531.1, AKC40533.1, rubB -> Mostly uncharacterized, incl. Nitrogen metabolism, and Dyp-type peroxidase family
AKC41066.1, lin, AKC37796.1, AKC41090.1, AKC37947.1, AKC37948.1, AKC38103.1, AKC38104.1, AKC38105.1, AKC38106.1, AKC38107.1, AKC41150.1, AKC38109.1, AKC38110.1, AKC38111.1, AKC41151.1, AKC38112.1, AKC41318.1, AKC38955.1, ectC, AKC38957.1, AKC38958.1, AKC38959.1, AKC38960.1, AKC38961.1, AKC38962.1, AKC38964.1, AKC40530.1, AKC40531.1, AKC40533.1 -> Mixed, incl. Dyp-type peroxidase family , and Iron ion transmembrane transport
AKC41066.1, lin, AKC37796.1, AKC41090.1, AKC38103.1, AKC38104.1, AKC38105.1, AKC38106.1, AKC38107.1, AKC41150.1, AKC38109.1, AKC38110.1, AKC38111.1, AKC41151.1, AKC38112.1, AKC40530.1, AKC40531.1, AKC40533.1 -> Mixed, incl. Dyp-type peroxidase family , and Iron ion transmembrane transport
AKC38103.1, AKC38104.1, AKC38105.1, AKC38106.1, AKC38107.1, AKC41150.1, AKC38109.1, AKC38110.1, AKC38111.1, AKC41151.1, AKC38112.1 -> Mixed, incl. Iron ion transmembrane transport, and Dyp-type peroxidase family
AKC41150.1, AKC38109.1, AKC38110.1, AKC38111.1, AKC41151.1, AKC38112.1 -> Mixed, incl. Ppx/GppA phosphatase family, and Lytic transglycosylase activity
AKC38103.1, AKC38104.1, AKC38105.1, AKC38106.1, AKC38107.1 -> Iron ion transmembrane transport, and Dyp-type peroxidase family
accD5_4, AKC39952.1, AKC40017.1, accD5_3, accA1_2 -> acetyl-CoA carboxylase complex, and Pyruvate carboxylase activity
lin, AKC37796.1, AKC41090.1, AKC40530.1, AKC40531.1, AKC40533.1 -> Mixed, incl. Encapsulin nanocompartment, and Oligosaccharide catabolic process
